TRNA-queuosine biosynthesis in Nocardia otitidiscaviarum

Class: tRNA modification. Proteins placed by automatic annotation (unreviewed entries).

Member: tRNA-guanosine(34) preQ1 transglycosylase (EC 2.4.2.29). Genes: tgt (NCTC1934_01935, A0A378YFG6)
  7-aminomethyl-7-carbaguanine + guanosine(34) in tRNA = 7-aminomethyl-7-carbaguanosine(34) in tRNA + guanine [RHEA:24104]
